Valine, leucine, and isoleucine metabolism in Mycobacterium brumae
Subsystem of EMBL GEMs Mycobacterium brumae, a genome-scale metabolic model of Mycobacterium brumae. It holds 17 reactions and 18 genes.
The model file names no subsystems; reactions are grouped by the subsystem or pathway that their identifiers have in BiGG, VMH, KEGG or MetaCyc, so a group may be only a fragment of its pathway.

reaction | equation | compartment | EC | gene rule | PMID
3HBCOAHL: 3-hydroxyisobutyryl-CoA hydrolase | H2O + (S)-3-Hydroxyisobutyryl-CoA -> CoA + H+ + 3-Hydroxy-2-methylpropanoate | cytosol | 3.1.2.4 | WP_090589658.1 | -
HIBDkt: 3-hydroxyisobutyrate dehydrogenase | NAD+ + 3-Hydroxy-2-methylpropanoate -> H+ + NADH + (S)-Methylmalonate semialdehyde | cytosol | 1.1.1.35 | WP_090588216.1 | -
ACLS: Acetolactate synthase | H+ + 2 Pyruvate -> (S)-2-Acetolactate + CO2 | cytosol | 2.2.1.6 | (WP_090585489.1 and WP_090585491.1) or (WP_090585489.1 and WP_090590463.1) or (WP_090585489.1 and WP_090593266.1) | -
ACOADH2: Acyl CoA dehydrogenase  isobutyryl CoA | O2 + 2 Isobutyryl-CoA -> 2 H2O + 2 2-Methylprop-2-enoyl-CoA | cytosol | 1.3.99.2 | WP_090589415.1 or WP_090591265.1 | -
DHAD1: Dihydroxy-acid dehydratase (2,3-dihydroxy-3-methylbutanoate) | (R)-2,3-Dihydroxy-3-methylbutanoate -> 3-Methyl-2-oxobutanoate + H2O | cytosol | 4.2.1.9 | WP_090588834.1 or WP_090589288.1 | -
IPPS: 2-isopropylmalate synthase | 3-Methyl-2-oxobutanoate + Acetyl-CoA + H2O -> 3-Carboxy-3-hydroxy-4-methylpentanoate + CoA + H+ | cytosol | 2.3.3.13 | WP_090592193.1 | -
IPPMIb: 2-isopropylmalate hydratase | 2-Isopropylmaleate + H2O <-> 3-Carboxy-3-hydroxy-4-methylpentanoate | cytosol | 4.2.1.33 | WP_090585457.1 and WP_090585459.1 | -
VALTA: Valine transaminase | 2-Oxoglutarate + L-Valine <-> 3-Methyl-2-oxobutanoate + L-Glutamate | cytosol | 2.6.1.6 | WP_090592259.1 | -
ILETA: Isoleucine transaminase | 2-Oxoglutarate + L-Isoleucine <-> (S)-3-Methyl-2-oxopentanoate + L-Glutamate | cytosol | 2.6.1.42 | WP_090592259.1 | -
LEUTA: Leucine transaminase | 2-Oxoglutarate + L-Leucine <-> 4-Methyl-2-oxopentanoate + L-Glutamate | cytosol | 2.6.1.67 | WP_090592259.1 | -
IPMD: 3-isopropylmalate dehydrogenase | 3-Carboxy-2-hydroxy-4-methylpentanoate + NAD+ -> 3-Carboxy-4-methyl-2-oxopentanoate + H+ + NADH | cytosol | 1.1.1.85 | WP_090585481.1 | -
OMCDC: 2-Oxo-4-methyl-3-carboxypentanoate decarboxylation | 3-Carboxy-4-methyl-2-oxopentanoate + H+ -> 4-Methyl-2-oxopentanoate + CO2 | cytosol | 1.1.1.85 | none (spontaneous) | -
IPPMIa: 3-isopropylmalate dehydratase | 3-Carboxy-2-hydroxy-4-methylpentanoate <-> 2-Isopropylmaleate + H2O | cytosol | 4.2.1.33 | WP_090585457.1 and WP_090585459.1 | -
THRD_L: L-threonine deaminase | L-Threonine -> 2-Oxobutanoate + Ammonium | cytosol | 4.3.1.19 | WP_090585026.1 or WP_090587990.1 | -
ACHBS: 2-aceto-2-hydroxybutanoate synthase | 2-Oxobutanoate + H+ + Pyruvate -> (S)-2-Aceto-2-hydroxybutanoate + CO2 | cytosol | 2.2.1.6 | - | -
KARA2: Ketol-acid reductoisomerase (2-Acetolactate) | (S)-2-Aceto-2-hydroxybutanoate + H+ + NADPH <-> (R)-2,3-Dihydroxy-3-methylpentanoate + NADP+ | cytosol | 1.1.1.86 | WP_090585487.1 | -
DHAD2: Dihydroxy-acid dehydratase (2,3-dihydroxy-3-methylpentanoate) | (R)-2,3-Dihydroxy-3-methylpentanoate -> (S)-3-Methyl-2-oxopentanoate + H2O | cytosol | 4.2.1.9 | WP_090589288.1 | -